Organism: Rhynchosporium secalis. Proteins placed by automatic annotation (unreviewed entries).

Member: enoyl-CoA hydratase 2 (EC 4.2.1.119); (3R)-hydroxyacyl-CoA dehydrogenase (EC 1.1.1.n12). Genes: RSE6_03893 (A0A1E1M5E4)
  a (3R)-3-hydroxyacyl-CoA = a (2E)-enoyl-CoA + H2O [RHEA:26526]
  a (3R)-3-hydroxyacyl-CoA + NAD(+) = a 3-oxoacyl-CoA + NADH + H(+) [RHEA:32711]
Other members. Genes: RSE6_01341 (A0A1E1LZ80)

Pathway: fatty acid beta-oxidation (lipid metabolism) in Rhynchosporium secalis.
